Lipoprotein biosynthesis (diacylglyceryl transfer) in Paracoccus aestuariivivens

Class: Protein modification. Proteins placed by automatic annotation (unreviewed entries).

Member: phosphatidylglycerol--prolipoprotein diacylglyceryl transferase (EC 2.5.1.145). Genes: lgt (GL286_00625, A0A6L6J673)
  L-cysteinyl-[prolipoprotein] + a 1,2-diacyl-sn-glycero-3-phospho-(1'-sn-glycerol) = an S-1,2-diacyl-sn-glyceryl-L-cysteinyl-[prolipoprotein] + sn-glycerol 1-phosphate + H(+) [RHEA:56712]
